Pathway: Tryptophan metabolism - Lodderomyces elongisporus
KEGG pathway lel00380
Organism: Lodderomyces elongisporus (Eukaryotes > Fungi > Ascomycetes > Pichiomycetes)
Projected from a reference pathway through KEGG orthologs, so not all of it need apply to this organism.
Class: Metabolism > Amino acid metabolism

Tryptophan metabolism, tryptophan => kynurenine => 2-aminomuconate (module M00038, partly present)
Step 1: L-Tryptophan => L-Formylkynurenine. L-Tryptophan + Oxygen <=> L-Formylkynurenine (R00678, EC 1.13.11.52). Catalysed by indoleamine 2,3-dioxygenase: BNA2 (PVL30_004899).
Step 2: L-Formylkynurenine => L-Kynurenine. Reaction R01959. No gene is listed for this step.
Step 3: L-Kynurenine => 3-Hydroxy-L-kynurenine. L-Kynurenine + Oxygen + NADPH + H+ <=> 3-Hydroxy-L-kynurenine + NADP+ + H2O (R01960, EC 1.14.13.9). Catalysed by kynurenine 3-monooxygenase: BNA4 (PVL30_002302).
Step 4: 3-Hydroxy-L-kynurenine => 3-Hydroxyanthranilate. 3-Hydroxy-L-kynurenine + H2O <=> 3-Hydroxyanthranilate + L-Alanine (R02668, EC 3.7.1.3). Catalysed by kynureninase: BNA5 (PVL30_000620).
Step 5: 3-Hydroxyanthranilate => 2-Amino-3-carboxymuconate semialdehyde. 3-Hydroxyanthranilate + Oxygen <=> 2-Amino-3-carboxymuconate semialdehyde (R02665, EC 1.13.11.6). Catalysed by 3-hydroxyanthranilate 3,4-dioxygenase: BNA1 (PVL30_002785).
Step 6: 2-Amino-3-carboxymuconate semialdehyde => 2-Aminomuconate semialdehyde. Reaction R04323. No gene is listed for this step.
Step 7: 2-Aminomuconate semialdehyde => 2-Aminomuconate. Reaction R03889. No gene is listed for this step.

Further reactions
* 3-Hydroxyanthranilate => Cinnavalininate. 2 3-Hydroxyanthranilate + 4 Oxygen <=> Cinnavalininate + 2 Superoxide + 2 Hydrogen peroxide + 2 H+ (R02670, EC 1.11.1.6). Catalysed by catalase: CAT1 (PVL30_000883).
* Indole-3-acetaldehyde => Indole-3-acetate. Indole-3-acetaldehyde + NAD+ + H2O <=> Indole-3-acetate + NADH + H+ (R02678, EC 1.2.1.3). Catalysed by aldehyde dehydrogenase (NAD+): ALD5_1 (PVL30_001057), ALD5_2 (PVL30_001058), HFD1_1 (PVL30_001411), ALD2 (PVL30_002745), HFD1_2 (PVL30_005183).
* (Indol-3-yl)acetamide => Indole-3-acetate. (Indol-3-yl)acetamide + H2O <=> Indole-3-acetate + Ammonia (R03096, EC 3.5.1.4). Catalysed by amidase: PVL30_004292, PVL30_005289, PVL30_005290.
* L-Formylkynurenine => Formylanthranilate. L-Formylkynurenine + H2O <=> Formylanthranilate + L-Alanine (R03936, EC 3.7.1.3). Catalysed by kynureninase: BNA5.
* L-Kynurenine => Anthranilate. L-Kynurenine + H2O <=> Anthranilate + L-Alanine (R00987, EC 3.7.1.3). Catalysed by kynureninase: BNA5.
* L-Kynurenine => 4-(2-Aminophenyl)-2,4-dioxobutanoate. L-Kynurenine + 2-Oxoglutarate <=> 4-(2-Aminophenyl)-2,4-dioxobutanoate + L-Glutamate (R01956, EC 2.6.1.7). Catalysed by kynurenine aminotransferase: BNA3 (PVL30_000706).
* 3-Hydroxy-L-kynurenine => 4-(2-Amino-3-hydroxyphenyl)-2,4-dioxobutanoate. 3-Hydroxy-L-kynurenine + 2-Oxoglutarate <=> 4-(2-Amino-3-hydroxyphenyl)-2,4-dioxobutanoate + L-Glutamate (R04171, EC 2.6.1.7). Catalysed by kynurenine aminotransferase: BNA3.
* 2-Oxoadipate => Glutaryl-CoA. 2-Oxoadipate + CoA + NAD+ <=> Glutaryl-CoA + CO2 + NADH + H+ (R01933, EC 1.2.1.-). Catalysed by dihydrolipoyl dehydrogenase: LPD1 (PVL30_002650); 2-oxoglutarate dehydrogenase E2 component (dihydrolipoamide succinyltransferase): KGD2 (PVL30_002794).
* Acetoacetyl-CoA => Acetyl-CoA. 2 Acetyl-CoA <=> CoA + Acetoacetyl-CoA (R00238, EC 2.3.1.9). Catalysed by acetyl-CoA C-acetyltransferase: ERG10 (PVL30_001005).
* 5-Hydroxy-L-tryptophan => 5-Hydroxy-N-formylkynurenine. 5-Hydroxy-L-tryptophan + Oxygen <=> 5-Hydroxy-N-formylkynurenine (R02702, EC 1.13.11.52). Catalysed by indoleamine 2,3-dioxygenase: BNA2.
* 5-Hydroxyindoleacetaldehyde => 5-Hydroxyindoleacetate. 5-Hydroxyindoleacetaldehyde + NAD+ + H2O <=> 5-Hydroxyindoleacetate + H+ + NADH (R04903, EC 1.2.1.3). Catalysed by aldehyde dehydrogenase (NAD+): ALD5_1, ALD5_2, HFD1_1, ALD2, HFD1_2.
* Serotonin => Formyl-5-hydroxykynurenamine. Serotonin + Oxygen <=> Formyl-5-hydroxykynurenamine (R02909, EC 1.13.11.52). Catalysed by indoleamine 2,3-dioxygenase: BNA2.
* Melatonin => Formyl-N-acetyl-5-methoxykynurenamine. Melatonin + Oxygen <=> Formyl-N-acetyl-5-methoxykynurenamine (R03628, EC 1.13.11.52). Catalysed by indoleamine 2,3-dioxygenase: BNA2.

Other genes on the map
* ARO8 (PVL30_001167): Aromatic/aminoadipate aminotransferase 1 [K00838; EC 2.6.1.57, 2.6.1.39, 2.6.1.27, 2.6.1.5]
